Protein biosynthesis > mRNA quality control > NGD No-Go Decay > peptidyl-tRNA hydrolase (VMS1)
Ceratophyllum demersum, MapMan bin assignment (PLAZA 5.0)

Identifier: 17.3.3.3
Parent bin: Protein biosynthesis > mRNA quality control > NGD No-Go Decay

Genes assigned to this bin (1):
- CDE11G0821
